A KEGG organism pathway
Organism: Coturnix japonica (Japanese quail) (Eukaryotes > Animals > Birds > Galliformes)
The steps and any description are KEGG's general ones. This genome's genes are matched to them by orthology.

[Interactions and regulation (reference wiring, genes placed by orthology)]
- TRAF2/TRAF5 acts indirectly on CHUK/IKBKB (phosphorylation).
- CHUK/IKBKB phosphorylates NFKBIA.
- ITGB3 activates SRC.
- SRC activates SYK.
- SYK activates CARD9.
- TLR2/107313061 [TLR2] activates MYD88.
- MYD88 activates the complex of IRAK4 + TRAF6.
- The complex of IRAK4 + TRAF6 activates CHUK and the complex of TAB1/TAB2 + MAP3K7.
- The complex of TAB1/TAB2 + MAP3K7 activates CHUK/IKBKB.
- CHUK activates IRF7.
- IRF7 induces expression of 107306162 [IFNA].
- NFKB1/107307430 [RELA] induces expression of BIRC2, NFKB1 and 107307430 [RELA].
- TLR3 activates TICAM1.
- TICAM1 activates the complex of IRAK4 + TRAF6.
- NFKB1/107307430 [RELA] induces expression of 107323637 [IL1B], 107322624 [CCL5], IL6 and IL12A/IL12B/107306820 [IL12B].
- IFIH1 activates MAVS.
- MAVS activates the complex of IRAK4 + TRAF6 and TRAF3.
- TRAF3 activates the complex of IKBKE + TBK1.
- The complex of IKBKE + TBK1 activates IRF7 by phosphorylation.
- CGAS activates Cyclic GMP-AMP.
- Cyclic GMP-AMP activates STING1.
- STING1 binds TBK1.
- TBK1 activates IRF7.
- EIF2AK1 group (EIF2AK1, EIF2AK2, EIF2AK3, EIF2AK4) phosphorylates EIF2S1.
- PPP1CA/PPP1CB/PPP1CC inhibits EIF2S1 by dephosphorylation.
- 2-5A activates RNASEL.
- 107306162 [IFNA] activates IFNAR1/IFNAR2.
- IFNAR1/IFNAR2 binds JAK1/TYK2.
- JAK1/TYK2 activates STAT1/STAT2 by phosphorylation.
- STAT1/STAT2 induces expression of EIF2AK1 group.
- IFNG activates IFNGR1/IFNGR2.
- IFNGR1/IFNGR2 binds JAK1/JAK2.
- JAK1/JAK2 activates STAT1 by phosphorylation.
- STAT1 induces expression of EIF2AK1 group.
- SOCS3 inhibits JAK1/TYK2.
- The complex of TAP1/TAP2 + TAPBP binds the complex of PDIA3 + CALR/CALR3.
- The complex of PDIA3 + CALR/CALR3 binds 107321563 [MHC1].
- 107321563 [MHC1] binds TERB2.
- CD74 binds 107307384 [MHC2] group (107307384 [MHC2], 107321546 [MHC2], 107317826 [MHC2], 107321548 [MHC2], 107321549 [MHC2], 107321554 [MHC2]).
- SRPK1 activates SRSF1 group (SRSF1, SRSF2, SRSF3, SRSF6, SRSF5, SRSF4, 107314951 [SRSF4_5_6], 107310969 [SRSF7]) by phosphorylation.
- PIK3CB group (PIK3CB, PIK3CA, PIK3CD, PIK3R3, PIK3R1, PIK3R2) activates Phosphatidylinositol-3,4,5-trisphosphate.
- Phosphatidylinositol-3,4,5-trisphosphate activates AKT1/AKT3/107307290 [AKT].
- AKT1/AKT3/107307290 [AKT] inhibits the complex of TSC1 + TSC2.
- The complex of TSC1 + TSC2 inhibits RHEB.
- RHEB activates MTOR.
- MTOR inhibits EIF4EBP1.
- FAS activates FADD.
- FADD activates CASP8/107316524 [CASP8].
- CASP8/107316524 [CASP8] activates CASP3 and BID.
- BID activates BAK1.
- BAK1 activates CYCS.
- CYCS activates CASP9.
- CASP9 activates CASP3.
- TNFRSF1A indirectly activates TRADD.
- TRADD activates FADD.
- BCL2 inhibits BAK1.
- APAF1 activates CASP9.

[Genes]
- TRAF2 (107321623): TNF receptor-associated factor 2 isoform X1 [K03173; EC 2.3.2.27]
- TRAF5 (107311111): TNF receptor-associated factor 5 [K09849]
- IKBKB (107323740): inhibitor of nuclear factor kappa-B kinase subunit beta [K07209; EC 2.7.11.10]
- CHUK (107315625): inhibitor of nuclear factor kappa-B kinase subunit alpha [K04467; EC 2.7.11.10]
- NFKBIA (107315054): NF-kappa-B inhibitor alpha [K04734]
- NFKB1 (107313652): nuclear factor NF-kappa-B p105 subunit isoform X1 [K02580]
- 107307430: transcription factor p65-like [K04735]
- BIRC2 (107308397): baculoviral IAP repeat-containing protein 2 [K16060]
- NECTIN1 (107324238): nectin-1 isoform X2 [K06081]
- PTPN11 (107321154): tyrosine-protein phosphatase non-receptor type 11 [K07293; EC 3.1.3.48]
- 107323557: tyrosine-protein phosphatase non-receptor type 11-like isoform X1 [K07293; EC 3.1.3.48]
- ITGB3 (107325258): integrin beta-3 isoform X1 [K06493]
- SRC (107322939): proto-oncogene tyrosine-protein kinase Src [K05704; EC 2.7.10.2]
- SYK (107306310): tyrosine-protein kinase SYK isoform X1 [K05855; EC 2.7.10.2]
- CARD9 (107321712): caspase recruitment domain-containing protein 9 isoform X1 [K12794]
- C5 (107321798): LOW QUALITY PROTEIN: complement C5 [K03994]
- 107313061: toll-like receptor 2 type-1 [K10159]
- TLR2 (107313069): toll-like receptor 2 type-1 [K10159]
- MYD88 (107308786): myeloid differentiation primary response protein MyD88 isoform X1 [K04729]
- IRF7 (107314507): interferon regulatory factor 7 isoform X1 [K09447]
- TLR3 (107313669): toll-like receptor 3 [K05401]
- TICAM1 (107325399): TIR domain-containing adapter molecule 1 [K05842]
- IRAK4 (107309789): interleukin-1 receptor-associated kinase 4 [K04733; EC 2.7.11.1]
- TRAF6 (107314700): TNF receptor-associated factor 6 [K03175; EC 2.3.2.27]
- MAP3K7 (107311964): mitogen-activated protein kinase kinase kinase 7 isoform X3 [K04427; EC 2.7.11.25]
- TAB1 (107312690): TGF-beta-activated kinase 1 and MAP3K7-binding protein 1 [K04403]
- TAB2 (107311553): TGF-beta-activated kinase 1 and MAP3K7-binding protein 2 [K04404]
- 107323637: interleukin-1 beta [K04519]
- 107322624: C-C motif chemokine 5-like [K12499]
- IL6 (107309150): interleukin-6 isoform X1 [K05405]
- IL12A (107318422): interleukin-12 subunit alpha [K05406]
- IL12B (107320334): interleukin-12 subunit beta [K05425]
- 107306820: interleukin-12 subunit beta-like [K05425]
- IFIH1 (107316932): interferon-induced helicase C domain-containing protein 1 isoform X1 [K12647; EC 5.6.2.6]
- MAVS (107314118): mitochondrial antiviral-signaling protein [K12648]
- TRAF3 (107315348): TNF receptor-associated factor 3 isoform X1 [K03174]
- IKBKE (107324928): inhibitor of nuclear factor kappa-B kinase subunit epsilon isoform X1 [K07211; EC 2.7.11.10]
- TBK1 (107310131): serine/threonine-protein kinase TBK1 [K05410; EC 2.7.11.10]
- 107306162: interferon kappa-like [K05414]
- CGAS (107312047): cyclic GMP-AMP synthase isoform X1 [K17834; EC 2.7.7.86]
- STING1 (107320413): stimulator of interferon genes protein [K12654]
- PPP1CA (107314245): serine/threonine-protein phosphatase PP1-alpha catalytic subunit [K06269; EC 3.1.3.16]
- PPP1CB (107311180): serine/threonine-protein phosphatase PP1-beta catalytic subunit [K06269; EC 3.1.3.16]
- PPP1CC (107321188): serine/threonine-protein phosphatase PP1-gamma catalytic subunit [K06269; EC 3.1.3.16]
- EIF2AK1 (107320609): eukaryotic translation initiation factor 2-alpha kinase 1 [K16194; EC 2.7.11.1]
- EIF2AK2 (107311230): interferon-induced, double-stranded RNA-activated protein kinase isoform X1 [K16195; EC 2.7.11.1]
- EIF2AK3 (107313985): eukaryotic translation initiation factor 2-alpha kinase 3 [K08860; EC 2.7.11.1]
- EIF2AK4 (107314918): eIF-2-alpha kinase GCN2 isoform X1 [K16196; EC 2.7.11.1]
- EIF2S1 (107314926): eukaryotic translation initiation factor 2 subunit 1 [K03237]
- EIF2B1 (107321179): translation initiation factor eIF-2B subunit alpha [K03239]
- EIF2B2 (107315094): translation initiation factor eIF-2B subunit beta [K03754]
- EIF2B3 (107317450): translation initiation factor eIF-2B subunit gamma [K03241]
- EIF2B4 (107312282): translation initiation factor eIF-2B subunit delta [K03680]
- EIF2B5 (107318251): translation initiation factor eIF-2B subunit epsilon [K03240]
- RNASEL (107317269): 2-5A-dependent ribonuclease [K01165]
- 107315782: host cell factor 1-like [K14966]
- HCFC2 (107314730): host cell factor 2 isoform X1 [K27390]
- POU2F1 (107321831): POU domain, class 2, transcription factor 1 isoform X1 [K09364]
- POU2F3 (107324292): POU domain, class 2, transcription factor 3 isoform X2 [K09364]
- IFNAR1 (107322958): interferon alpha/beta receptor 1 isoform X1 [K05130]
- IFNAR2 (107322936): interferon alpha/beta receptor 2 isoform X1 [K05131]
- SOCS3 (107322171): suppressor of cytokine signaling 3 [K04696]
- JAK1 (107317736): tyrosine-protein kinase JAK1 [K11217; EC 2.7.10.2]
- TYK2 (107307223): non-receptor tyrosine-protein kinase TYK2 [K11219; EC 2.7.10.2]
- STAT1 (107316322): signal transducer and activator of transcription 1-alpha/beta isoform X1 [K11220]
- STAT2 (107325845): signal transducer and activator of transcription 2 isoform X1 [K11221]
- 107307790: zinc finger protein 662-like isoform X3 [K09228]
- 107308657: uncharacterized protein LOC107308657 [K09228]
- 107308682: LOW QUALITY PROTEIN: zinc finger protein 282-like [K09228]
- 107308691: zinc finger protein 777-like [K09228]
- 107308692: zinc finger protein 641-like isoform X1 [K09228]
- 107318438: zinc finger protein 501-like isoform X1 [K09228]
- 107312446: zinc finger protein 493-like [K09228]
- IFNG (107310263): interferon gamma [K04687]
- IFNGR1 (107311677): interferon gamma receptor 1 [K05132]
- IFNGR2 (107323014): interferon gamma receptor 2 [K05133]
- JAK2 (107306093): tyrosine-protein kinase JAK2 isoform X1 [K04447; EC 2.7.10.2]
- DAXX (107307187): death domain-associated protein 6-like [K02308]
- 107318588: protein PML-like isoform X1 [K10054; EC 2.3.2.-]
- PML (107318590): protein PML isoform X1 [K10054; EC 2.3.2.-]
- TAP1 (107321559): antigen peptide transporter 1 [K05653; EC 7.4.2.14]
- TAP2 (107321558): antigen peptide transporter 2 [K05654; EC 7.4.2.14]
- TAPBP (107321544): tapasin [K08058]
- PDIA3 (107318981): protein disulfide-isomerase A3 [K08056; EC 5.3.4.1]
- CALR (107307160): calreticulin [K08057]
- CALR3 (107325384): LOW QUALITY PROTEIN: calreticulin-3 [K08057]
- 107321563: LOW QUALITY PROTEIN: class I histocompatibility antigen, F10 alpha chain-like [K06751]
- TERB2 (107318455): beta-2-microglobulin isoform X3 [K08055]
- 107307384: HLA class II histocompatibility antigen, DR alpha chain-like [K06752]
- 107321546: class II histocompatibility antigen, B-L beta chain-like precursor [K06752]
- 107317826: class II histocompatibility antigen, B-L beta chain-like isoform X1 [K06752]
- 107321548: class II histocompatibility antigen, M alpha chain isoform X1 [K06752]
- 107321549: HLA class II histocompatibility antigen, DM beta chain-like [K06752]
- 107321554: LOW QUALITY PROTEIN: class II histocompatibility antigen, B-L beta chain-like [K06752]
- CD74 (107320141): HLA class II histocompatibility antigen gamma chain isoform X1 [K06505]
- PIK3CB (107317945): phosphatidylinositol 4,5-bisphosphate 3-kinase catalytic subunit beta isoform [K00922; EC 2.7.1.153]
- PIK3CA (107318114): phosphatidylinositol 4,5-bisphosphate 3-kinase catalytic subunit alpha isoform [K00922; EC 2.7.1.153]
- PIK3CD (107323497): LOW QUALITY PROTEIN: phosphatidylinositol 4,5-bisphosphate 3-kinase catalytic subunit delta isoform [K00922; EC 2.7.1.153]
- PIK3R3 (107317608): phosphatidylinositol 3-kinase regulatory subunit gamma isoform X1 [K02649]
- PIK3R1 (107305909): phosphatidylinositol 3-kinase regulatory subunit alpha isoform X1 [K02649]
- PIK3R2 (107325533): phosphatidylinositol 3-kinase regulatory subunit beta [K02649]
- 107307290: RAC-beta serine/threonine-protein kinase-like [K04456; EC 2.7.11.1]
- AKT1 (107315293): RAC-alpha serine/threonine-protein kinase [K04456; EC 2.7.11.1]
- AKT3 (107311258): RAC-gamma serine/threonine-protein kinase isoform X1 [K04456; EC 2.7.11.1]
- TSC1 (107321823): hamartin isoform X1 [K07206]
- TSC2 (107320601): tuberin isoform X1 [K07207]
- RHEB (107308769): GTP-binding protein Rheb isoform X1 [K07208]
- MTOR (107323407): serine/threonine-protein kinase mTOR [K07203; EC 2.7.11.1]
- EIF4EBP1 (107323781): eukaryotic translation initiation factor 4E-binding protein 1 [K07205]
- SRPK1 (107324613): SRSF protein kinase 1 [K15409; EC 2.7.11.1]
- SRSF1 (107322780): serine/arginine-rich splicing factor 1 [K12890]
- SRSF2 (107322127): serine/arginine-rich splicing factor 2 [K12891]
- SRSF3 (107324689): serine/arginine-rich splicing factor 3 [K12892]
- SRSF6 (107322819): serine/arginine-rich splicing factor 6 isoform X1 [K12893]
- SRSF5 (107314910): serine/arginine-rich splicing factor 5 isoform X1 [K12893]
- 107314951: serine/arginine-rich splicing factor 5-like [K12893]
- SRSF4 (107324009): serine/arginine-rich splicing factor 4 isoform X1 [K12893]
- 107310969: serine/arginine-rich splicing factor 7 [K12896]
- ALYREF (107322159): THO complex subunit 4 [K12881]
- FAS (107315904): tumor necrosis factor receptor superfamily member 6 isoform X1 [K04390]
- TNFRSF1A (107319582): tumor necrosis factor receptor superfamily member 1A [K03158]
- TRADD (107319056): LOW QUALITY PROTEIN: tumor necrosis factor receptor type 1-associated DEATH domain protein [K03171]
- FADD (107314471): FAS-associated death domain protein [K02373]
- CASP8 (107316523): caspase-8-like isoform X4 [K04398; EC 3.4.22.61]
- 107316524: caspase-8-like isoform X1 [K04398; EC 3.4.22.61]
- BID (107315130): BH3-interacting domain death agonist isoform X2 [K04726]
- BAK1 (107324870): bcl-2 homologous antagonist/killer [K14021]
- BCL2 (107309650): apoptosis regulator Bcl-2 [K02161]
- BCL2L1 (107323111): bcl-2-like protein 1 [K04570]
- CYCS (107309196): cytochrome c [K08738]
- APAF1 (107311930): apoptotic protease-activating factor 1 isoform X1 [K02084]
- CASP9 (107323418): caspase-9 [K04399; EC 3.4.22.62]
- CASP3 (107313280): caspase-3 [K02187; EC 3.4.22.56]

Name of this pathway: Herpes simplex virus 1 infection - Coturnix japonica (Japanese quail)
KEGG pathway cjo05168
Class: Human Diseases > Infectious disease: viral
